Organism: Marivirga sericea. Proteins placed by automatic annotation (unreviewed entries).

Sub-pathway: D-glycero-alpha-D-manno-heptose 7-phosphate and D-glycero-beta-D-manno-heptose 7-phosphate from sedoheptulose 7-phosphate
Step 1 of 1: D-sedoheptulose-7-phosphate isomerase (EC 5.3.1.28). Genes: gmhA (SAMN05661096_02922, A0A1X7KPT2)
  2 D-sedoheptulose 7-phosphate = D-glycero-alpha-D-manno-heptose 7-phosphate + D-glycero-beta-D-manno-heptose 7-phosphate [RHEA:27489]

Pathway: D-glycero-D-manno-heptose 7-phosphate biosynthesis (carbohydrate biosynthesis) in Marivirga sericea.
